Organism: Setaria italica
Source: MapMan bin assignment (PLAZA 5.0)

Genes assigned to this bin (3):
- Seita.2G079200
- Seita.8G072800
- Seita.8G043300

MapMan bin: Lipid metabolism > phytosterol biosynthesis > plant sterol pathway > sterol C-24 methyltransferase
Identifier: 5.5.1.1
Parent bin: Lipid metabolism > phytosterol biosynthesis > plant sterol pathway
